Thiamine diphosphate biosynthesis in Saccharomyces cerevisiae RM11-1a

Class: Cofactor biosynthesis. Proteins placed by automatic annotation (unreviewed entries).

Sub-pathway: thiamine diphosphate from thiamine
Step 1 of 1: thiamine diphosphokinase (EC 2.7.6.2). Genes: SCRG_01536 (B3LJI1)
  thiamine + ATP = thiamine diphosphate + AMP + H(+) [RHEA:11576]

Sub-pathway: thiamine phosphate from 4-amino-2-methyl-5-diphosphomethylpyrimidine and 4-methyl-5-(2-phosphoethyl)-thiazole
Step 1 of 1: thiamine phosphate synthase (EC 2.5.1.3); hydroxyethylthiazole kinase (EC 2.7.1.50). Genes: SCRG_02285 (B3LKL6)
  2-[(2R,5Z)-2-carboxy-4-methylthiazol-5(2H)-ylidene]ethyl phosphate + 4-amino-2-methyl-5-(diphosphooxymethyl)pyrimidine + 2 H(+) = thiamine phosphate + CO2 + diphosphate [RHEA:47844]
  2-(2-carboxy-4-methylthiazol-5-yl)ethyl phosphate + 4-amino-2-methyl-5-(diphosphooxymethyl)pyrimidine + 2 H(+) = thiamine phosphate + CO2 + diphosphate [RHEA:47848]
  4-methyl-5-(2-phosphooxyethyl)-thiazole + 4-amino-2-methyl-5-(diphosphooxymethyl)pyrimidine + H(+) = thiamine phosphate + diphosphate [RHEA:22328]
  5-(2-hydroxyethyl)-4-methylthiazole + ATP = 4-methyl-5-(2-phosphooxyethyl)-thiazole + ADP + H(+) [RHEA:24212]

Not placed at a step:
Member. Genes: SCRG_00731 (B3LHB9)
  N(6)-(pyridoxal phosphate)-L-lysyl-[4-amino-5-hydroxymethyl-2-methylpyrimidine phosphate synthase] + L-histidyl-[4-amino-5-hydroxymethyl-2-methylpyrimidine phosphate synthase] + 2 Fe(3+) + 4 H2O = L-lysyl-[4-amino-5-hydroxymethyl-2-methylpyrimidine phosphate synthase] + (2S)-2-amino-5-hydroxy-4-oxopentanoyl-[4-amino-5-hydroxymethyl-2-methylpyrimidine phosphate synthase] + 4-amino-2-methyl-5-(phosphooxymethyl)pyrimidine + 3-oxopropanoate + 2 Fe(2+) + 2 H(+) [RHEA:65756]
